Pathway: Thyroid hormone synthesis - Piliocolobus tephrosceles (Ugandan red Colobus)
KEGG pathway pteh04918
Organism: Piliocolobus tephrosceles (Ugandan red Colobus) (Eukaryotes > Animals > Mammals > Primates)
The steps and any description are KEGG's general ones. This genome's genes are matched to them by orthology.
Class: Organismal Systems > Endocrine system

Interactions and regulation (reference wiring, genes placed by orthology):
* TSHB/CGA activates TSHR.
* TSHR activates GNAS/111555638 [GNAS] and 111543374 [GNAQ].
* 111543374 [GNAQ] activates PLCB3 group (PLCB3, PLCB2, PLCB4, PLCB1).
* PLCB3 group activates Diacylglycerol and D-myo-Inositol 1,4,5-trisphosphate.
* D-myo-Inositol 1,4,5-trisphosphate activates ITPR1/ITPR2/ITPR3.
* Diacylglycerol activates PRKCA/PRKCB/PRKCG.
* PRKCA/PRKCB/PRKCG activates PAX8 and CREB1 group (CREB1, ATF2, ATF4, CREB3L3, CREB3L2, CREB3, CREB3L4, CREB3L1, CREB5, ATF6B, 111548140 [ATF4]).
* CREB1 group induces expression of TG.
* PAX8 induces expression of TG.
* GNAS/111555638 [GNAS] activates ADCY2 group (ADCY2, ADCY3, ADCY4, ADCY5, ADCY6, ADCY7, ADCY8, ADCY9).
* ADCY2 group activates 3',5'-Cyclic AMP.
* 3',5'-Cyclic AMP activates PRKACA/PRKACB/PRKACG.
* PRKACA/PRKACB/PRKACG activates PAX8 and CREB1 group.
* ASGR2/111535337 [ASGR1] binds TG.
* DUOXA2 activates DUOX2/DUOX1.
* 3-Iodo-L-tyrosine binds TG.
* 3,5-Diiodo-L-tyrosine binds TG.
* Triiodothyronine binds TG.
* Thyroxine binds TG.
* LRP2 binds TG.

Genes:
* GSR (111544179): glutathione reductase, mitochondrial [K00383; EC 1.8.1.7]
* TPO (111526756): thyroid peroxidase isoform X1 [K00431; EC 1.11.1.8]
* GPX7 (111523690): glutathione peroxidase 7 [K00432; EC 1.11.1.9]
* GPX5 (111525985): epididymal secretory glutathione peroxidase isoform X1 [K00432; EC 1.11.1.9]
* GPX6 (111525999): glutathione peroxidase 6 [K00432; EC 1.11.1.9]
* GPX8 (111541637): probable glutathione peroxidase 8 isoform X1 [K00432; EC 1.11.1.9]
* GPX3 (111552657): glutathione peroxidase 3 [K00432; EC 1.11.1.9]
* GPX1 (111555592): glutathione peroxidase 1 [K00432; EC 1.11.1.9]
* GPX2 (111555941): glutathione peroxidase 2 [K00432; EC 1.11.1.9]
* FXYD2 (111540193): sodium/potassium-transporting ATPase subunit gamma [K01538]
* ATP1A3 (111530437): sodium/potassium-transporting ATPase subunit alpha-3 isoform X1 [K01539; EC 7.2.2.13]
* ATP1A2 (111543868): sodium/potassium-transporting ATPase subunit alpha-2 isoform X1 [K01539; EC 7.2.2.13]
* 111543869: sodium/potassium-transporting ATPase subunit alpha-4 [K01539; EC 7.2.2.13]
* ATP1A1 (111549608): sodium/potassium-transporting ATPase subunit alpha-1 isoform X1 [K01539; EC 7.2.2.13]
* ATP1B3 (111526417): sodium\/potassium-transporting ATPase subunit beta-3 [K01540]
* ATP1B2 (111527101): sodium\/potassium-transporting ATPase subunit beta-2 [K01540]
* ATP1B4 (111535914): protein ATP1B4 isoform X1 [K01540]
* ATP1B1 (111539314): sodium\/potassium-transporting ATPase subunit beta-1 [K01540]
* 111549303: sodium\/potassium-transporting ATPase subunit beta-3 [K01540]
* PRKCA (111542503): protein kinase C alpha type isoform X1 [K02677; EC 2.7.11.13]
* TSHR (111521619): thyrotropin receptor [K04249]
* PRKACA (111523821): LOW QUALITY PROTEIN: cAMP-dependent protein kinase catalytic subunit alpha [K04345; EC 2.7.11.11]
* PRKACB (111540404): cAMP-dependent protein kinase catalytic subunit beta isoform X1 [K04345; EC 2.7.11.11]
* PRKACG (111543418): cAMP-dependent protein kinase catalytic subunit gamma isoform X1 [K04345; EC 2.7.11.11]
* 111548140: cyclic AMP-dependent transcription factor ATF-4 [K04374]
* ATF4 (111548991): cyclic AMP-dependent transcription factor ATF-4 [K04374]
* ATF2 (111542753): cyclic AMP-dependent transcription factor ATF-2 isoform X1 [K04450]
* GNAS (111555637): guanine nucleotide-binding protein G(s) subunit alpha isoform X6 [K04632]
* 111555638: neuroendocrine secretory protein 55 [K04632]
* 111543374: guanine nucleotide-binding protein G(q) subunit alpha [K04634]
* ITPR1 (111546970): inositol 1,4,5-trisphosphate receptor type 1 isoform X1 [K04958]
* ITPR2 (111540617): inositol 1,4,5-trisphosphate receptor type 2 isoform X1 [K04959]
* ITPR3 (111543148): inositol 1,4,5-trisphosphate receptor type 3 [K04960]
* TSHB (111549640): thyrotropin subunit beta [K05251]
* PLCB3 (111522292): 1-phosphatidylinositol 4,5-bisphosphate phosphodiesterase beta-3 [K05858; EC 3.1.4.11]
* PLCB2 (111524236): 1-phosphatidylinositol 4,5-bisphosphate phosphodiesterase beta-2 isoform X1 [K05858; EC 3.1.4.11]
* PLCB4 (111546451): 1-phosphatidylinositol 4,5-bisphosphate phosphodiesterase beta-4 [K05858; EC 3.1.4.11]
* PLCB1 (111546452): 1-phosphatidylinositol 4,5-bisphosphate phosphodiesterase beta-1 isoform X1 [K05858; EC 3.1.4.11]
* CREB1 (111547676): cyclic AMP-responsive element-binding protein 1 isoform X1 [K05870]
* LRP2 (111524516): low density lipoprotein-related protein 2 [K06233]
* ADCY2 (111546755): adenylate cyclase type 2 [K08042; EC 4.6.1.1]
* ADCY3 (111554419): adenylate cyclase type 3 isoform X1 [K08043; EC 4.6.1.1]
* ADCY4 (111552878): adenylate cyclase type 4 isoform X1 [K08044; EC 4.6.1.1]
* ADCY5 (111544335): adenylate cyclase type 5 [K08045; EC 4.6.1.1]
* ADCY6 (111542054): adenylate cyclase type 6 isoform X1 [K08046; EC 4.6.1.1]
* ADCY7 (111541238): adenylate cyclase type 7 isoform X1 [K08047; EC 4.6.1.1]
* ADCY8 (111549769): adenylate cyclase type 8 isoform X1 [K08048; EC 4.6.1.1]
* ADCY9 (111551667): adenylate cyclase type 9 isoform X1 [K08049; EC 4.6.1.1]
* CANX (111527410): calnexin [K08054]
* CGA (111538053): glycoprotein hormones alpha chain [K08522]
* CREB5 (111551841): cyclic AMP-responsive element-binding protein 5 isoform X1 [K09047]
* CREB3L3 (111521981): cyclic AMP-responsive element-binding protein 3-like protein 3 isoform X1 [K09048]
* CREB3L2 (111524755): cyclic AMP-responsive element-binding protein 3-like protein 2 [K09048]
* CREB3 (111536760): cyclic AMP-responsive element-binding protein 3 [K09048]
* CREB3L4 (111543707): cyclic AMP-responsive element-binding protein 3-like protein 4 [K09048]
* CREB3L1 (111544982): cyclic AMP-responsive element-binding protein 3-like protein 1 [K09048]
* ATF6B (111528965): cyclic AMP-dependent transcription factor ATF-6 beta isoform X1 [K09049]
* PAX8 (111528230): paired box protein Pax-8 isoform X1 [K09293]
* NKX2-1 (111524470): homeobox protein Nkx-2.1 [K09342]
* FOXE1 (111534955): forkhead box protein E1 [K09398]
* FOXE3 (111548838): forkhead box protein E3 [K09398]
* HSP90B1 (111524308): endoplasmin [K09487]
* HSPA5 (111545930): endoplasmic reticulum chaperone BiP [K09490; EC 5.6.1.10]
* PDIA4 (111551492): protein disulfide-isomerase A4 isoform X1 [K09582; EC 5.3.4.1]
* 111535337: asialoglycoprotein receptor 1 isoform X1 [K10063]
* ASGR2 (111521330): asialoglycoprotein receptor 2 [K10064]
* TG (111550308): thyroglobulin [K10809]
* DUOX2 (111552779): dual oxidase 2 isoform X1 [K13411; EC 1.6.3.1, 1.11.1.-]
* DUOX1 (111552783): dual oxidase 1 [K13411; EC 1.6.3.1, 1.11.1.-]
* SLC5A5 (111554243): solute carrier family 5 (sodium/iodide cotransporter), member 5 [K14385]
* SLC26A4 (111520405): pendrin [K14702]
* ALB (111531295): serum albumin [K16141]
* IYD (111538483): iodotyrosine deiodinase 1 isoform X1 [K17231; EC 1.21.1.1]
* DUOXA2 (111552782): dual oxidase maturation factor 2 [K17232]
* PRKCB (111524197): protein kinase C beta type isoform X1 [K19662; EC 2.7.11.13]
* PRKCG (111530493): protein kinase C gamma type isoform X1 [K19663; EC 2.7.11.13]
* TTR (111539744): transthyretin [K20731]
* SERPINA7 (111536694): thyroxine-binding globulin [K20734]
